Pathway: Ubiquinone and other terpenoid-quinone biosynthesis - Gossypium raimondii
KEGG pathway gra00130
Organism: Gossypium raimondii (Eukaryotes > Plants > Eudicots > Mallow family)
Genes are placed on KEGG's reference pathway by orthology. The organism may not use every step.
Class: Metabolism > Metabolism of cofactors and vitamins

Ubiquinone (UQ), also called coenzyme Q, and plastoquinone (PQ) are electron carriers in oxidative phosphorylation and photosynthesis, respectively. The quinoid nucleus of ubiquinone is derived from the shikimate pathway; 4-hydroxybenzoate is directly formed from chorismate in bacteria, while it can be formed from either chorismate or tyrosine in yeast. The following biosynthesis of terpenoid moiety involves reactions of prenylation, decarboxylation, and three hydroxylations alternating with three methylations. The order of these reactions are somewhat different between bacteria and yeast. Phylloquinone (vitamin K1), menaquinone (vitamin K2), and tocopherol (vitamin E) are fat-soluble vitamins. Phylloquinone is a compound present in all photosynthetic plants serving as a cofactor for photosystem I-mediated electron transport. Menaquinone is an obligatory component of the electron-transfer pathway in bacteria.

Tocopherol/tocotorienol biosynthesis, homogentisate + phytyl/geranylgeranyl-PP => tocopherol/tocotorienol (module M00112, complete in this genome)
1. Phytyl diphosphate + Homogentisate => 2-Methyl-6-phytylquinol. Phytyl diphosphate + Homogentisate <=> 2-Methyl-6-phytylquinol + Diphosphate + CO2 (R07500, EC 2.5.1.115). Catalysed by homogentisate phytyltransferase / homogentisate geranylgeranyltransferase: 105783372.
2. 2-Methyl-6-phytylquinol => 2,3-Dimethyl-5-phytylquinol. 2-Methyl-6-phytylquinol + S-Adenosyl-L-methionine <=> 2,3-Dimethyl-5-phytylquinol + S-Adenosyl-L-homocysteine (R07501, EC 2.1.1.295). Catalysed by MPBQ/MSBQ methyltransferase: 105777662, 105790679, 105796688, 105803144.
3. 2,3-Dimethyl-5-phytylquinol <=> gamma-Tocopherol (R07502, EC 5.5.1.24). Catalysed by tocopherol cyclase: 105762967, 105769163.
4. gamma-Tocopherol => alpha-Tocopherol. S-Adenosyl-L-methionine + gamma-Tocopherol <=> S-Adenosyl-L-homocysteine + alpha-Tocopherol (R07236, EC 2.1.1.95). Catalysed by tocopherol O-methyltransferase: 105783674, 105787986.
5. From the product of step 1: 2-Methyl-6-phytylquinol <=> delta-Tocopherol (R07503, EC 5.5.1.24). Catalysed by tocopherol cyclase: 105762967, 105769163.
6. delta-Tocopherol => beta-Tocopherol. delta-Tocopherol + S-Adenosyl-L-methionine <=> beta-Tocopherol + S-Adenosyl-L-homocysteine (R07504, EC 2.1.1.95). Catalysed by tocopherol O-methyltransferase: 105783674, 105787986.
7. From the substrate of step 1: Geranylgeranyl diphosphate + Homogentisate => 6-Geranylgeranyl-2-methylbenzene-1,4-diol. Geranylgeranyl diphosphate + Homogentisate <=> Diphosphate + 6-Geranylgeranyl-2-methylbenzene-1,4-diol + CO2 (R10708, EC 2.5.1.116). Catalysed by homogentisate phytyltransferase / homogentisate geranylgeranyltransferase: 105783372.
8. 6-Geranylgeranyl-2-methylbenzene-1,4-diol => 6-Geranylgeranyl-2,3-dimethylbenzene-1,4-diol. S-Adenosyl-L-methionine + 6-Geranylgeranyl-2-methylbenzene-1,4-diol <=> S-Adenosyl-L-homocysteine + 6-Geranylgeranyl-2,3-dimethylbenzene-1,4-diol (R10710, EC 2.1.1.295). Catalysed by MPBQ/MSBQ methyltransferase: 105777662, 105790679, 105796688, 105803144.
9. 6-Geranylgeranyl-2,3-dimethylbenzene-1,4-diol => gamma-Tocotrienol. gamma-Tocotrienol <=> 6-Geranylgeranyl-2,3-dimethylbenzene-1,4-diol (R10624, EC 5.5.1.24). Catalysed by tocopherol cyclase: 105762967, 105769163.
10. gamma-Tocotrienol => alpha-Tocotrienol. S-Adenosyl-L-methionine + gamma-Tocotrienol <=> S-Adenosyl-L-homocysteine + alpha-Tocotrienol (R10491, EC 2.1.1.95). Catalysed by tocopherol O-methyltransferase: 105783674, 105787986.
11. From the product of step 7: 6-Geranylgeranyl-2-methylbenzene-1,4-diol => delta-Tocotrienol. delta-Tocotrienol <=> 6-Geranylgeranyl-2-methylbenzene-1,4-diol (R10623, EC 5.5.1.24). Catalysed by tocopherol cyclase: 105762967, 105769163.
12. delta-Tocotrienol => beta-Tocotrienol. S-Adenosyl-L-methionine + delta-Tocotrienol <=> S-Adenosyl-L-homocysteine + beta-Tocotrienol (R10492, EC 2.1.1.95). Catalysed by tocopherol O-methyltransferase: 105783674, 105787986.

Phylloquinone biosynthesis, chorismate (+ phytyl-PP) => phylloquinol (module M00932, complete in this genome)
1. Chorismate <=> Isochorismate (R01717, EC 5.4.4.2). Catalysed by menaquinone-specific isochorismate synthase: 105764622, 105766245; isochorismate synthase / 2-succinyl-5-enolpyruvyl-6-hydroxy-3-cyclohexene-1-carboxylate synthase / 2-succinyl-6-hydroxy-2,4-cyclohexadiene-1-carboxylate synthase / o-succinylbenzoate synthase: 105794273.
2. Isochorismate => 2-Succinyl-5-enolpyruvyl-6-hydroxy-3-cyclohexene-1-carboxylate. Isochorismate + 2-Oxoglutarate <=> 2-Succinyl-5-enolpyruvyl-6-hydroxy-3-cyclohexene-1-carboxylate + CO2 (R08165, EC 2.2.1.9). Catalysed by isochorismate synthase / 2-succinyl-5-enolpyruvyl-6-hydroxy-3-cyclohexene-1-carboxylate synthase / 2-succinyl-6-hydroxy-2,4-cyclohexadiene-1-carboxylate synthase / o-succinylbenzoate synthase: 105794273.
3. 2-Succinyl-5-enolpyruvyl-6-hydroxy-3-cyclohexene-1-carboxylate => (1R,6R)-6-Hydroxy-2-succinylcyclohexa-2,4-diene-1-carboxylate. 2-Succinyl-5-enolpyruvyl-6-hydroxy-3-cyclohexene-1-carboxylate <=> (1R,6R)-6-Hydroxy-2-succinylcyclohexa-2,4-diene-1-carboxylate + Pyruvate (R08166, EC 4.2.99.20). Catalysed by isochorismate synthase / 2-succinyl-5-enolpyruvyl-6-hydroxy-3-cyclohexene-1-carboxylate synthase / 2-succinyl-6-hydroxy-2,4-cyclohexadiene-1-carboxylate synthase / o-succinylbenzoate synthase: 105794273.
4. (1R,6R)-6-Hydroxy-2-succinylcyclohexa-2,4-diene-1-carboxylate => 2-Succinylbenzoate. 2-Succinylbenzoate + H2O <=> (1R,6R)-6-Hydroxy-2-succinylcyclohexa-2,4-diene-1-carboxylate (R04031, EC 4.2.1.113). Catalysed by isochorismate synthase / 2-succinyl-5-enolpyruvyl-6-hydroxy-3-cyclohexene-1-carboxylate synthase / 2-succinyl-6-hydroxy-2,4-cyclohexadiene-1-carboxylate synthase / o-succinylbenzoate synthase: 105794273.
5. 2-Succinylbenzoate => 2-Succinylbenzoyl-CoA. ATP + 2-Succinylbenzoate + CoA <=> AMP + Diphosphate + 2-Succinylbenzoyl-CoA (R04030, EC 6.2.1.26). Catalysed by o-succinylbenzoate---CoA ligase: 105770201.
6. 2-Succinylbenzoyl-CoA <=> 1,4-Dihydroxy-2-naphthoyl-CoA. 2-Succinylbenzoyl-CoA <=> 1,4-Dihydroxy-2-naphthoyl-CoA + H2O (R07263, EC 4.1.3.36). Catalysed by naphthoate synthase: 105794647.
7. 1,4-Dihydroxy-2-naphthoyl-CoA => 1,4-Dihydroxy-2-naphthoate. 1,4-Dihydroxy-2-naphthoyl-CoA + H2O <=> 1,4-Dihydroxy-2-naphthoate + CoA (R07262, EC 3.1.2.28). Catalysed by 1,4-dihydroxy-2-naphthoyl-CoA hydrolase: 105796984.
8. 1,4-Dihydroxy-2-naphthoate => 2-Carboxy-1,4-naphthoquinone. Reaction R12254. No gene is listed for this step.
9. 2-Carboxy-1,4-naphthoquinone + Phytyl diphosphate => 2-Phytyl-1,4-naphthoquinone. Phytyl diphosphate + 2-Carboxy-1,4-naphthoquinone <=> 2-Phytyl-1,4-naphthoquinone + Diphosphate + CO2 (R12255, EC 2.5.1.130). Catalysed by 2-carboxy-1,4-naphthoquinone phytyltransferase: 105795089.
10. 2-Phytyl-1,4-naphthoquinone => Demethylphylloquinol. 2-Phytyl-1,4-naphthoquinone + NADPH + H+ <=> Demethylphylloquinol + NADP+ (R11061, EC 1.6.5.12). Catalysed by demethylphylloquinone reductase: 105762580.
11. Demethylphylloquinol => Phylloquinol. Demethylphylloquinol + S-Adenosyl-L-methionine <=> Phylloquinol + S-Adenosyl-L-homocysteine (R04994, EC 2.1.1.329). Catalysed by demethylphylloquinol methyltransferase: 105785795.

Plastoquinone biosynthesis, homogentisate + solanesyl-PP => plastoquinol (module M00933, complete in this genome)
1. Homogentisate + all-trans-Nonaprenyl diphosphate => 2-Methyl-6-solanyl-1,4-benzoquinol. Homogentisate + all-trans-Nonaprenyl diphosphate <=> 2-Methyl-6-solanyl-1,4-benzoquinol + Diphosphate + CO2 (R08782, EC 2.5.1.117). Catalysed by homogentisate solanesyltransferase: 105799584.
2. 2-Methyl-6-solanyl-1,4-benzoquinol => Plastoquinol-9. S-Adenosyl-L-methionine + 2-Methyl-6-solanyl-1,4-benzoquinol <=> S-Adenosyl-L-homocysteine + Plastoquinol-9 (R10709, EC 2.1.1.295). Catalysed by MPBQ/MSBQ methyltransferase: 105777662, 105790679, 105796688, 105803144.

Ubiquinone biosynthesis, eukaryotes, 4-hydroxybenzoate + polyprenyl-PP => ubiquinone (module M00128, partly present)
1. 4-Hydroxybenzoate + all-trans-Polyprenyl diphosphate => 4-Hydroxy-3-polyprenylbenzoate. all-trans-Polyprenyl diphosphate + 4-Hydroxybenzoate <=> 4-Hydroxy-3-polyprenylbenzoate + Diphosphate (R05000, EC 2.5.1.39). Catalysed by 4-hydroxybenzoate polyprenyltransferase: 105762478, 105764160.
2. 4-Hydroxy-3-polyprenylbenzoate => 3,4-Dihydroxy-5-polyprenylbenzoate. 4-Hydroxy-3-polyprenylbenzoate + 2 Reduced [2Fe-2S] ferredoxin + Oxygen + 2 H+ <=> 3,4-Dihydroxy-5-polyprenylbenzoate + 2 Oxidized [2Fe-2S] ferredoxin + H2O (R08770, EC 1.14.15.45). Catalysed by 4-hydroxy-3-polyprenylbenzoate 5-hydroxylase / 2-methoxy-6-polyprenylphenol 4-hydroxylase: 105800352.
3. 3,4-Dihydroxy-5-polyprenylbenzoate => 3-Methoxy-4-hydroxy-5-polyprenylbenzoate. 3,4-Dihydroxy-5-polyprenylbenzoate + S-Adenosyl-L-methionine <=> 3-Methoxy-4-hydroxy-5-polyprenylbenzoate + S-Adenosyl-L-homocysteine (R08771, EC 2.1.1.114). Catalysed by polyprenyldihydroxybenzoate methyltransferase / 3-demethylubiquinol 3-O-methyltransferase: 105785987.
4. 3-Methoxy-4-hydroxy-5-polyprenylbenzoate => 2-Polyprenyl-6-methoxyphenol. 3-Methoxy-4-hydroxy-5-polyprenylbenzoate <=> 2-Polyprenyl-6-methoxyphenol + CO2 (R08772, EC 4.1.1.130). Catalysed by 4-hydroxy-3-methoxy-5-polyprenylbenzoate decarboxylase: 105794244.
5. 2-Polyprenyl-6-methoxyphenol => 2-Methoxy-6-all-trans-polyprenyl-1,4-benzoquinol. 2-Polyprenyl-6-methoxyphenol + 2 Reduced [2Fe-2S] ferredoxin + Oxygen + 2 H+ <=> 2-Methoxy-6-all-trans-polyprenyl-1,4-benzoquinol + 2 Oxidized [2Fe-2S] ferredoxin + H2O (R13426, EC 1.14.15.46). Catalysed by 4-hydroxy-3-polyprenylbenzoate 5-hydroxylase / 2-methoxy-6-polyprenylphenol 4-hydroxylase: 105800352.
6. 2-Methoxy-6-all-trans-polyprenyl-1,4-benzoquinol => 5-Methoxy-2-methyl-3-(all-trans-polyprenyl)benzene-1,4-diol. S-Adenosyl-L-methionine + 2-Methoxy-6-all-trans-polyprenyl-1,4-benzoquinol <=> S-Adenosyl-L-homocysteine + 5-Methoxy-2-methyl-3-(all-trans-polyprenyl)benzene-1,4-diol (R09737, EC 2.1.1.201). Catalysed by 2-methoxy-6-polyprenyl-1,4-benzoquinol methylase: 105790178.
7. 5-Methoxy-2-methyl-3-(all-trans-polyprenyl)benzene-1,4-diol <=> 2-Polyprenyl-3-methyl-6-methoxy-1,4-benzoquinone. Reaction R13456. No gene is listed for this step.
8. 2-Polyprenyl-3-methyl-6-methoxy-1,4-benzoquinone => 2-Polyprenyl-3-methyl-5-hydroxy-6-methoxy-1,4-benzoquinone. Reaction R13408. No gene is listed for this step.
9. 2-Polyprenyl-3-methyl-5-hydroxy-6-methoxy-1,4-benzoquinone <=> Ubiquinone. 2-Polyprenyl-3-methyl-5-hydroxy-6-methoxy-1,4-benzoquinone + S-Adenosyl-L-methionine <=> Ubiquinone + S-Adenosyl-L-homocysteine (R08781, EC 2.1.1.64). Catalysed by polyprenyldihydroxybenzoate methyltransferase / 3-demethylubiquinol 3-O-methyltransferase: 105785987.

Further reactions
* Phylloquinone => Phylloquinol. Phylloquinone + NADH + H+ <=> Phylloquinol + NAD+ (R03816, EC 1.6.5.2). Catalysed by NAD(P)H dehydrogenase (quinone): 105763292, 105768295, 105778079, 105779928, 105787558, 105788715, 105795149, 105803834.
* Menaquinone => Menaquinol. Menaquinone + H+ + NADH <=> Menaquinol + NAD+ (R02964, EC 1.6.5.2). Catalysed by NAD(P)H dehydrogenase (quinone): 105763292, 105768295, 105778079, 105779928, 105787558, 105788715, 105795149, 105803834.
* L-Tyrosine => 3-(4-Hydroxyphenyl)pyruvate. L-Tyrosine + 2-Oxoglutarate <=> 3-(4-Hydroxyphenyl)pyruvate + L-Glutamate (R00734, EC 2.6.1.5). Catalysed by tyrosine aminotransferase: 105782332, 105784054, 105794853, 105794854.
* 3-(4-Hydroxyphenyl)pyruvate => Homogentisate. 3-(4-Hydroxyphenyl)pyruvate + Oxygen <=> Homogentisate + CO2 (R02521, EC 1.13.11.27). Catalysed by 4-hydroxyphenylpyruvate dioxygenase: 105789489.
* 4-Coumarate => p-Coumaroyl-CoA. ATP + 4-Coumarate + CoA <=> AMP + Diphosphate + p-Coumaroyl-CoA (R01616, EC 6.2.1.12). Catalysed by 4-coumarate--CoA ligase: 105769383, 105769702, 105776276, 105783644, 105785855, 105786416, 105787925, 105788981, 105789399, 105791879, 105794492, 105799750, 105800824, 105802100.
* 2-Hexaprenyl-3-methyl-5-hydroxy-6-methoxy-1,4-benzoquinone => Ubiquinone. 2-Hexaprenyl-3-methyl-5-hydroxy-6-methoxy-1,4-benzoquinone + S-Adenosyl-L-methionine <=> Ubiquinone-6 + S-Adenosyl-L-homocysteine (R02175, EC 2.1.1.64). Catalysed by polyprenyldihydroxybenzoate methyltransferase / 3-demethylubiquinol 3-O-methyltransferase: 105785987.
* trans-Cinnamate => 4-Coumarate. trans-Cinnamate + [Reduced NADPH---hemoprotein reductase] + Oxygen <=> 4-Coumarate + [Oxidized NADPH---hemoprotein reductase] + H2O (R02253, EC 1.14.14.91). Catalysed by trans-cinnamate 4-monooxygenase: 105776145, 105782529.
* S-Adenosyl-L-methionine + 3-Demethylubiquinone-9 <=> S-Adenosyl-L-homocysteine + Ubiquinone-9 (R07235, EC 2.1.1.64). Catalysed by polyprenyldihydroxybenzoate methyltransferase / 3-demethylubiquinol 3-O-methyltransferase: 105785987.
* 2-Polyprenyl-6-methoxyphenol + Oxygen <=> 2-Polyprenyl-6-methoxy-1,4-benzoquinone + H2O (R08773, EC 1.14.13.-). Catalysed by 4-hydroxy-3-polyprenylbenzoate 5-hydroxylase / 2-methoxy-6-polyprenylphenol 4-hydroxylase: 105800352.
* 2-Polyprenyl-6-methoxy-1,4-benzoquinone + S-Adenosyl-L-methionine <=> 2-Polyprenyl-3-methyl-6-methoxy-1,4-benzoquinone + S-Adenosyl-L-homocysteine (R08774). Catalysed by 2-methoxy-6-polyprenyl-1,4-benzoquinol methylase: 105790178.

Compounds on the reference map, across all species
L-Tyrosine; 4-Hydroxybenzoate; p-Coumaroyl-CoA; Chorismate; Geranyl diphosphate; Geranylgeranyl diphosphate; Ubiquinol; Ubiquinone; trans-Cinnamate; Homogentisate; 4-Coumarate; Menaquinone; Isochorismate; 3-(4-Hydroxyphenyl)pyruvate; Phylloquinone; alpha-Tocopherol; gamma-Tocopherol; 2-Succinylbenzoate; 4-Hydroxybenzoyl-CoA; 2-Succinylbenzoyl-CoA; Phylloquinol; 1,4-Dihydroxy-2-naphthoate; (R)-3-(4-Hydroxyphenyl)lactate; 4-(beta-D-Glucosyloxy)benzoate; all-trans-Nonaprenyl diphosphate; Phytyl diphosphate; 2-Polyprenylphenol; (1R,6R)-6-Hydroxy-2-succinylcyclohexa-2,4-diene-1-carboxylate; Menaquinol; all-trans-Polyprenyl diphosphate; 4-Hydroxy-3-polyprenylbenzoate; Vitamin K1 epoxide; Spirodilactone; Geranylhydroquinone; 2-Phytyl-1,4-naphthoquinone; delta-Tocopherol; beta-Tocopherol; alpha-Tocotrienol; beta-Tocotrienol; gamma-Tocotrienol; delta-Tocotrienol; 1,4-Dihydroxy-2-naphthoyl-CoA; 2-Methyl-6-phytylquinol; 2,3-Dimethyl-5-phytylquinol; 2-Succinyl-5-enolpyruvyl-6-hydroxy-3-cyclohexene-1-carboxylate; Plastoquinol-9; Futalosine; Dehypoxanthine futalosine; Cyclic dehypoxanthine futalosine; 1,4-Dihydroxy-6-naphthoate; Shikonin; 2-Polyprenyl-6-hydroxyphenol; 2-Polyprenyl-6-methoxyphenol; 3,4-Dihydroxy-5-polyprenylbenzoate; 3-Methoxy-4-hydroxy-5-polyprenylbenzoate; 2-Polyprenyl-3-methyl-6-methoxy-1,4-benzoquinone; 2-Polyprenyl-3-methyl-5-hydroxy-6-methoxy-1,4-benzoquinone; 2-Methyl-6-solanyl-1,4-benzoquinol; Geranyl-hydroxybenzoate; 3''-Hydroxy-geranylhydroquinone; Deoxyshikonin; Dihydroechinofuran; Dihydroshikonofuran; Demethylmenaquinol; 2-Methoxy-6-all-trans-polyprenyl-1,4-benzoquinol; 5-Methoxy-2-methyl-3-(all-trans-polyprenyl)benzene-1,4-diol; 2,3-Epoxymenaquinone; 6-Geranylgeranyl-2-methylbenzene-1,4-diol; 6-Geranylgeranyl-2,3-dimethylbenzene-1,4-diol; 3-[(1-Carboxyvinyl)oxy]benzoate; 6-Amino-6-deoxyfutalosine; Demethylphylloquinol; 3-Demethylubiquinol; 2-Carboxy-1,4-naphthoquinone

Modules complete in this genome
* Tocopherol/tocotorienol biosynthesis, homogentisate + phytyl/geranylgeranyl-PP => tocopherol/tocotorienol (M00112)
* Phylloquinone biosynthesis, chorismate (+ phytyl-PP) => phylloquinol (M00932)
* Plastoquinone biosynthesis, homogentisate + solanesyl-PP => plastoquinol (M00933)

Related pathways
* Oxidative phosphorylation; Phenylalanine, tyrosine and tryptophan biosynthesis; Terpenoid backbone biosynthesis; Phenylpropanoid biosynthesis
